Folate Metabolism in Natranaerobius trueperi DSM 18760
Subsystem of EMBL GEMs Natranaerobius trueperi DSM 18760, a genome-scale metabolic model of Natranaerobius trueperi DSM 18760. It holds 13 reactions and 6 genes.
The model file names no subsystems; reactions are grouped by the subsystem or pathway that their identifiers have in BiGG, VMH, KEGG or MetaCyc, so a group may be only a fragment of its pathway.

- 2 H+ + 5forthf c → 5,10-Methenyltetrahydrofolate + Ammonium in the cytosol. Formimidoyltransferase cyclodeaminase reversible (EC 4.3.1.4), no gene assigned.
- H2O + 5,10-Methenyltetrahydrofolate ⇌ 10-Formyltetrahydrofolate + H+ in the cytosol. Methenyltetrahydrofolate cyclohydrolase (EC 3.5.4.9), encoded by WP_089023307.1 or WP_089024016.1 or WP_089024180.1.
- 5,10-Methylenetetrahydrofolate + NADP+ ⇌ 5,10-Methenyltetrahydrofolate + NADPH in the cytosol. Methylenetetrahydrofolate dehydrogenase (NADP) (EC 1.5.1.5), encoded by WP_089023307.1.
- H2O + 5,10-Methenyltetrahydrofolate → 5-Formyltetrahydrofolate + H+ in the cytosol. Tetrahydrofolate aminomethyltransferase (EC 2.1.2.10), no gene assigned.
- 5-Formyltetrahydrofolate + H+ → H2O + 5,10-Methenyltetrahydrofolate in the cytosol. Aminomethyltransferase (EC 2.1.2.10), encoded by WP_089022569.1.
- 5-Formyltetrahydrofolate + ATP → ADP + 5,10-Methenyltetrahydrofolate + Phosphate in the cytosol. 5 formethyltetrahydrofolate cyclo ligase (EC 6.3.3.2), encoded by WP_089022569.1.
- 5-Formyltetrahydrofolate + L-Glutamate + H+ → 5,6,7,8-Tetrahydrofolate + N-Formyl-L-glutamate in the cytosol. 5-Formyltetrahydrofolate (EC 2.1.2.5), encoded by WP_089022460.1.
- ATP + Formate + 5,6,7,8-Tetrahydrofolate → 10-Formyltetrahydrofolate + ADP + Phosphate in the cytosol. Formate-tetrahydrofolate ligase (EC 6.3.4.3), encoded by WP_089023307.1 or WP_089024016.1.
- L-Glutamate + 5forthf c ⇌ H+ + 5,6,7,8-Tetrahydrofolate + N-Formimidoyl-L-glutamate in the cytosol. Formimidoyltransferase cyclodeaminase (EC 4.3.1.4), encoded by WP_089022460.1.
- Glycolaldehyde + H2O + NAD+ → Glycolate + 2 H+ + NADH in the cytosol. Glycolaldehyde dehydrogenase (EC 1.2.1.21), no gene assigned.
- 2 H+ + 5,10-Methylenetetrahydrofolate + NADH → 5-Methyltetrahydrofolate + NAD+ in the cytosol. 5,10-methylenetetrahydrofolate reductase (NADH) (EC 1.5.1.20), encoded by WP_089024298.1.
- H+ + 5,10-Methylenetetrahydrofolate + NADH → 5-Methyltetrahydrofolate + NAD+ in the cytosol. 5,10-methylenetetrahydrofolate reductase (NADH) (EC 1.5.1.20), encoded by WP_089024298.1.
- 2 H+ + 5,10-Methylenetetrahydrofolate + NADPH → 5-Methyltetrahydrofolate + NADP+ in the cytosol. 5 10 methylenetetrahydrofolatereductase  NADPH (EC 1.5.1.20), encoded by WP_089024298.1.